A KEGG organism pathway
Organism: Arthrobacter citreus (Prokaryotes > Bacteria > Actinomycetota > Arthrobacter)
Derived from the reference map by orthology, which does not show that the pathway is active here.

Interactions and regulation (reference wiring, genes placed by orthology):
HPK19_24225 [vanRC] induces expression of HPK19_19130 [vanX] and HPK19_01320 [vanY]/HPK19_20240 [vanY]/HPK19_24235 [vanY].

Genes:
mraY (HPK19_09245): phospho-N-acetylmuramoyl-pentapeptide-transferase [K01000; EC 2.7.8.13]
HPK19_10040: phospho-N-acetylmuramoyl-pentapeptide-transferase [K01000; EC 2.7.8.13]
alr (HPK19_19055): alanine racemase [K01775; EC 5.1.1.1]
HPK19_19025: D-alanine--D-alanine ligase [K01921; EC 6.3.2.4]
HPK19_19030: UDP-N-acetylmuramoyl-tripeptide--D-alanyl-D-alanine ligase [K01929; EC 6.3.2.10]
HPK19_07120: undecaprenyldiphospho-muramoylpentapeptide beta-N-acetylglucosaminyltransferase [K02563; EC 2.4.1.227]
murG (HPK19_10025): undecaprenyldiphospho-muramoylpentapeptide beta-N-acetylglucosaminyltransferase [K02563; EC 2.4.1.227]
HPK19_01320: M15 family metallopeptidase [K07260; EC 3.4.17.14]
HPK19_20240: M15 family metallopeptidase [K07260; EC 3.4.17.14]
HPK19_24235: M15 family metallopeptidase [K07260; EC 3.4.17.14]
HPK19_19130: SH3 domain-containing protein [K08641; EC 3.4.13.22]
HPK19_24225: response regulator transcription factor [K18349]

This pathway is Vancomycin resistance - Arthrobacter citreus.
KEGG pathway acit01502
Class: Human Diseases > Drug resistance: antimicrobial
